# Cornified envelope formation - Gaoshiqia hydrogeniformans
KEGG pathway ghy04382
Organism: Gaoshiqia hydrogeniformans (Prokaryotes > Bacteria > Bacteroidota > Gaoshiqia)
Genes are placed on KEGG's reference pathway by orthology. The organism may not use every step.
Only part of this genome's gene assignments is listed here.
Class: Organismal Systems > Development and regeneration

Genes
- ACOIT5_13355: glycoside hydrolase family 30 protein [K01201; EC 3.2.1.45]
- hutH (ACOIT5_13890): histidine ammonia-lyase [K01745; EC 4.3.1.3]
